Fatty acid beta-oxidation in Neptunicella marina

Class: Lipid metabolism. Proteins placed by automatic annotation (unreviewed entries).

Member: long-chain-acyl-CoA dehydrogenase (EC 1.3.8.8); medium-chain acyl-CoA dehydrogenase (EC 1.3.8.7). Genes: H8B19_15800 (A0A8J6IV98), H8B19_18305 (A0A8J6IWP1)
  a long-chain 2,3-saturated fatty acyl-CoA + oxidized [electron-transfer flavoprotein] + H(+) = a long-chain (2E)-enoyl-CoA + reduced [electron-transfer flavoprotein] [RHEA:17721]
  a medium-chain 2,3-saturated fatty acyl-CoA + oxidized [electron-transfer flavoprotein] + H(+) = a medium-chain (2E)-enoyl-CoA + reduced [electron-transfer flavoprotein] [RHEA:14477]
Member: acetyl-CoA C-acyltransferase (EC 2.3.1.16). Genes: fadA (H8B19_07580, A0A8J6ITX1), fadI (H8B19_12635, A0A8J6IWF3)
  an acyl-CoA + acetyl-CoA = a 3-oxoacyl-CoA + CoA [RHEA:21564]
Member: 3-hydroxyacyl-CoA dehydrogenase (EC 1.1.1.35). Genes: fadB (H8B19_07585, A0A8J6IUJ1), fadJ (H8B19_12630, A0A8J6IVN0)
  a (3S)-3-hydroxyacyl-CoA + NAD(+) = a 3-oxoacyl-CoA + NADH + H(+) [RHEA:22432]
